Organism: Theobroma umbraticum. Proteins placed by automatic annotation (unreviewed entries).

Sub-pathway: GDP-L-fucose from GDP-alpha-D-mannose
Step 2 of 2: GDP-L-fucose synthase (EC 1.1.1.271). Genes: LOC110410932 (A0A6J0ZNZ7)
  GDP-beta-L-fucose + NADP(+) = GDP-4-dehydro-alpha-D-rhamnose + NADPH + H(+) [RHEA:18885]

Pathway: GDP-L-fucose biosynthesis via de novo pathway (nucleotide-sugar biosynthesis) in Theobroma umbraticum.
